One subsystem of EMBL GEMs Glaciecola punicea ACAM 611, a genome-scale metabolic model of Glaciecola punicea ACAM 611: 9 reactions and 12 genes.
The model file names no subsystems; reactions are grouped by the subsystem or pathway that their identifiers have in BiGG, VMH, KEGG or MetaCyc, so a group may be only a fragment of its pathway.

1. D-serine dehydrogenase
   NADP+ + D-Serine ⇌ 2-Aminomalonate semialdehyde + H+ + NADPH  (cytosol)
   Genes: WP_006005913.1 or WP_006006049.1

2. L-serine dehydrogenase, EC 1.1.1.276
   NADP+ + L-Serine ⇌ 2-Aminomalonate semialdehyde + H+ + NADPH  (cytosol)
   Genes: WP_006004603.1 or WP_006005913.1 or WP_006006049.1

3. Phosphoglycerate dehydrogenase, EC 1.1.1.95
   3-Phospho-D-glycerate + NAD+ → 3-Phosphohydroxypyruvate + H+ + NADH  (cytosol)
   Genes: WP_006006547.1

4. Phosphoserine transaminase, EC 2.6.1.52
   3-Phosphohydroxypyruvate + L-Glutamate → 2-Oxoglutarate + O-Phospho-L-serine  (cytosol)
   Genes: WP_006003771.1

5. Phosphoserine phosphatase (L-serine), EC 3.1.3.3
   H2O + O-Phospho-L-serine → Phosphate + L-Serine  (cytosol)
   Genes: WP_006002712.1 or WP_006004445.1

6. Glycine hydroxymethyltransferase, reversible, EC 2.1.2.1
   L-Serine + 5,6,7,8-Tetrahydrofolate ⇌ Glycine + H2O + 5,10-Methylenetetrahydrofolate  (cytosol)
   Genes: WP_006002504.1

7. Glycine C-acetyltransferase, EC 2.3.1.37
   Acetyl-CoA + Glycine ⇌ L-2-Amino-3-oxobutanoate + CoA  (cytosol)
   Genes: WP_006005974.1

8. L-serine deaminase, EC 4.3.1.19
   L-Serine → Ammonium + Pyruvate  (cytosol)
   Genes: WP_006004037.1 or WP_051987297.1

9. L-threonine dehydrogenase, EC 1.1.1.103
   NAD+ + L-Threonine → L-2-Amino-3-oxobutanoate + H+ + NADH  (cytosol)
   Genes: WP_006005976.1

Genes: WP_006005913.1, WP_006006049.1, WP_006002504.1, WP_006005974.1, WP_006004603.1, WP_006006547.1, WP_006003771.1, WP_006002712.1, WP_006004445.1, WP_006004037.1, WP_051987297.1, WP_006005976.1

Subsystem: Glycine and Serine Metabolism